Heme O biosynthesis in Montanilutibacter psychrotolerans

Class: Porphyrin-containing compound metabolism. Proteins placed by automatic annotation (unreviewed entries).

Sub-pathway: heme O from protoheme
Step 1 of 1: heme o synthase (EC 2.5.1.141). Genes: cyoE (EER27_13455, A0A3M8SQ40)
  heme b + (2E,6E)-farnesyl diphosphate + H2O = Fe(II)-heme o + diphosphate [RHEA:28070]
